Pathway: Notch signaling pathway - Pieris rapae (cabbage white)
KEGG pathway prap04330
Organism: Pieris rapae (cabbage white) (Eukaryotes > Animals > Insects > Lepidoptera)
The steps and any description are KEGG's general ones. This genome's genes are matched to them by orthology.
Class: Environmental Information Processing > Signal transduction

The Notch signaling pathway is an evolutionarily conserved, intercellular signaling mechanism essential for proper embryonic development in all metazoan organisms in the Animal kingdom. The Notch proteins (Notch1-Notch4 in vertebrates) are single-pass receptors that are activated by the Delta (or Delta-like) and Jagged/Serrate families of membrane-bound ligands. They are transported to the plasma membrane as cleaved, but otherwise intact polypeptides. Interaction with ligand leads to two additional proteolytic cleavages that liberate the Notch intracellular domain (NICD) from the plasma membrane. The NICD translocates to the nucleus, where it forms a complex with the DNA binding protein CSL, displacing a histone deacetylase (HDAc)-co-repressor (CoR) complex from CSL. Components of an activation complex, such as MAML1 and histone acetyltransferases (HATs), are recruited to the NICD-CSL complex, leading to the transcriptional activation of Notch target genes.

## Interactions and regulation (reference wiring, genes placed by orthology)
Fng activates and inhibits N.
N activates dx.
N is linked to Su(H) via Notch intracellular domain.
Su(H) binds Bx42.
Su(H) induces expression of Hey.
Delta activates N.
Ser activates and inhibits N.
Tace activates N.
numb inhibits N.
The complex of aph-1 + Psn + pen-2 + Nct activates N.
nej/Gcn5 activates Su(H).
dsh inhibits N.
spen inhibits Su(H).
The complex of HDAC1 + CtBP + H inhibits Su(H).
The complex of HDAC1 + Gro/111003558 [GRO] + H inhibits Su(H).
The complex of HDAC1 + 110996438 [CIR] inhibits Su(H).
Atx-1 inhibits Su(H).

## Genes
Delta (110992463): neurogenic locus protein delta isoform X1 [K06051]
Ser (111003948): protein serrate [K06052]
Fng (110995650): fringe glycosyltransferase [K05948; EC 2.4.1.222]
N (111000675): neurogenic locus Notch protein isoform X1 [K02599]
Su(H) (110999973): suppressor of hairless protein [K06053]
Hey (111000818): hairy/enhancer-of-split related with YRPW motif protein [K09091]
dsh (110996112): segment polarity protein dishevelled homolog DVL-3 [K02353]
numb (110994026): protein numb isoform X1 [K06057]
dx (110997167): protein deltex isoform X1 [K06058; EC 2.3.2.27]
Tace (111003508): ADAM 17-like protease [K06059; EC 3.4.24.86]
Psn (110997448): presenilin homolog isoform X1 [K04505; EC 3.4.23.-]
pen-2 (110998204): gamma-secretase subunit pen-2 [K06170]
Nct (111003135): nicastrin [K06171]
aph-1 (110996088): gamma-secretase subunit Aph-1 [K06172]
nej (111001410): CREB-binding protein isoform X1 [K04498; EC 2.3.1.48]
Gcn5 (110999395): histone acetyltransferase KAT2A isoform X1 [K06062; EC 2.3.1.48]
Bx42 (111000049): puff-specific protein Bx42 [K06063]
H (110997519): protein hairless [K06064]
CtBP (110998778): C-terminal-binding protein [K04496; EC 1.1.1.428]
Gro (111003534): protein groucho isoform X2 [K04497]
111003558: protein groucho isoform X1 [K04497]
110996438: corepressor interacting with RBPJ 1 [K06066]
spen (111003665): protein split ends isoform X1 [K25100]
HDAC1 (111003029): histone deacetylase HDAC1 [K06067; EC 3.5.1.98]
Atx-1 (110998052): ataxin-1-like isoform X1 [K23616]
